GMP biosynthesis in Antrostomus carolinensis

Class: Purine metabolism. Proteins placed by automatic annotation (unreviewed entries).

Sub-pathway: GMP from XMP (L-Gln route)
Step 1 of 1: GMP synthase (glutamine-hydrolyzing) (EC 6.3.5.2). Genes: N321_11341 (A0A094KID0)
  XMP + L-glutamine + ATP + H2O = GMP + L-glutamate + AMP + diphosphate + 2 H(+) [RHEA:11680]
